KAT2B: predicted functional interactions
Reactome functional interaction network. Organism: Homo sapiens.

KAT2B has a predicted functional interaction (classifier score) with AKT1 (0.89), ATXN7 (0.90), ATXN7L3 (0.88), CDK2 (0.91), CHEK2 (0.89), CIITA (0.89), CLOCK (0.91), CSNK2A1 (0.89), EGR2 (0.89), ENY2 (0.92), ESRRA (0.91), FOXP3 (0.91), H1-5 (0.89), H2AC4 (0.89), ING1 (0.89), KLF10 (0.89), KLF12 (0.89), KLF13 (0.89), KLF15 (0.89), KLF2 (0.89), KLF3 (0.89), KLF6 (0.89), KLF8 (0.89), LMNA (0.91), MAFA (0.91), MYB (0.89), NFE2 (0.91), POLR2A (0.92), SMARCA2 (0.92), SMARCB1 (0.89), SP1 (0.90), SP7 (0.89), SUPT20H (0.92), SUPT3H (0.96), SUPT7L (0.88), TADA1 (0.92), TADA2B (0.96), TAF10 (0.92), TAF12 (0.89), TAF5L (0.92), TAF6L (0.89), TAF9 (0.92), TAF9B (0.92), TAL1 (0.91), TP73 (0.89), TRRAP (0.95), USF1 (0.91), USP22 (0.92).